Fatty acid biosynthesis - Thermincola carboxydiphila
KEGG pathway tjr00061
Organism: Thermincola carboxydiphila (Prokaryotes > Bacteria > Clostridia > Thermincola)
Genes are placed on KEGG's reference pathway by orthology. The organism may not use every step.
Class: Metabolism > Lipid metabolism

## Fatty acid biosynthesis, elongation (module M00083, complete in this genome)
(1) Acetyl-[acyl-carrier protein] + Malonyl-[acyl-carrier protein] => Acetoacetyl-[acp]. Acetyl-[acyl-carrier protein] + Malonyl-[acyl-carrier protein] <=> Acetoacetyl-[acp] + CO2 + Acyl-carrier protein (R04355, EC 2.3.1.179). Catalysed by 3-oxoacyl-[acyl-carrier-protein] synthase II: TherJR_2071.
(2) Acetoacetyl-[acp] <=> (3R)-3-Hydroxybutanoyl-[acyl-carrier protein]. (3R)-3-Hydroxybutanoyl-[acyl-carrier protein] + NADP+ <=> Acetoacetyl-[acp] + NADPH + H+ (R04533, EC 1.1.1.100). Catalysed by 3-oxoacyl-[acyl-carrier protein] reductase: TherJR_2074.
(3) (3R)-3-Hydroxybutanoyl-[acyl-carrier protein] <=> But-2-enoyl-[acyl-carrier protein]. (3R)-3-Hydroxybutanoyl-[acyl-carrier protein] <=> But-2-enoyl-[acyl-carrier protein] + H2O (R04428, EC 4.2.1.59). Catalysed by 3-hydroxyacyl-[acyl-carrier-protein] dehydratase: TherJR_2822.
(4) But-2-enoyl-[acyl-carrier protein] <=> Butyryl-[acp]. Butyryl-[acp] + NAD+ <=> But-2-enoyl-[acyl-carrier protein] + NADH + H+ (R04429, EC 1.3.1.9). Catalysed by enoyl-[acyl-carrier protein] reductase II: TherJR_2076.
(5) Butyryl-[acp] + Malonyl-[acyl-carrier protein] => 3-Oxohexanoyl-[acp]. Butyryl-[acp] + Malonyl-[acyl-carrier protein] <=> 3-Oxohexanoyl-[acp] + CO2 + Acyl-carrier protein (R04952, EC 2.3.1.179). Catalysed by 3-oxoacyl-[acyl-carrier-protein] synthase II: TherJR_2071.
(6) 3-Oxohexanoyl-[acp] <=> (3R)-3-Hydroxyhexanoyl-[acyl-carrier protein]. (3R)-3-Hydroxyhexanoyl-[acyl-carrier protein] + NADP+ <=> 3-Oxohexanoyl-[acp] + NADPH + H+ (R04953, EC 1.1.1.100). Catalysed by 3-oxoacyl-[acyl-carrier protein] reductase: TherJR_2074.
(7) (3R)-3-Hydroxyhexanoyl-[acyl-carrier protein] <=> trans-Hex-2-enoyl-[acp]. (3R)-3-Hydroxyhexanoyl-[acyl-carrier protein] <=> trans-Hex-2-enoyl-[acp] + H2O (R04954, EC 4.2.1.59). Catalysed by 3-hydroxyacyl-[acyl-carrier-protein] dehydratase: TherJR_2822.
(8) trans-Hex-2-enoyl-[acp] <=> Hexanoyl-[acp]. Hexanoyl-[acp] + NAD+ <=> trans-Hex-2-enoyl-[acp] + NADH + H+ (R04955, EC 1.3.1.9). Catalysed by enoyl-[acyl-carrier protein] reductase II: TherJR_2076.
(9) Hexanoyl-[acp] + Malonyl-[acyl-carrier protein] => 3-Oxooctanoyl-[acp]. Hexanoyl-[acp] + Malonyl-[acyl-carrier protein] <=> 3-Oxooctanoyl-[acp] + CO2 + Acyl-carrier protein (R04957, EC 2.3.1.179). Catalysed by 3-oxoacyl-[acyl-carrier-protein] synthase II: TherJR_2071.
(10) 3-Oxooctanoyl-[acp] <=> (3R)-3-Hydroxyoctanoyl-[acyl-carrier protein]. (3R)-3-Hydroxyoctanoyl-[acyl-carrier protein] + NADP+ <=> 3-Oxooctanoyl-[acp] + NADPH + H+ (R04536, EC 1.1.1.100). Catalysed by 3-oxoacyl-[acyl-carrier protein] reductase: TherJR_2074.
(11) (3R)-3-Hydroxyoctanoyl-[acyl-carrier protein] <=> trans-Oct-2-enoyl-[acp]. (3R)-3-Hydroxyoctanoyl-[acyl-carrier protein] <=> trans-Oct-2-enoyl-[acp] + H2O (R04537, EC 4.2.1.59). Catalysed by 3-hydroxyacyl-[acyl-carrier-protein] dehydratase: TherJR_2822.
(12) trans-Oct-2-enoyl-[acp] <=> Octanoyl-[acp]. Octanoyl-[acp] + NAD+ <=> trans-Oct-2-enoyl-[acp] + NADH + H+ (R04958, EC 1.3.1.9). Catalysed by enoyl-[acyl-carrier protein] reductase II: TherJR_2076.
(13) Octanoyl-[acp] + Malonyl-[acyl-carrier protein] => 3-Oxodecanoyl-[acp]. Octanoyl-[acp] + Malonyl-[acyl-carrier protein] <=> 3-Oxodecanoyl-[acp] + CO2 + Acyl-carrier protein (R04960, EC 2.3.1.179). Catalysed by 3-oxoacyl-[acyl-carrier-protein] synthase II: TherJR_2071.
(14) 3-Oxodecanoyl-[acp] <=> (3R)-3-Hydroxydecanoyl-[acyl-carrier protein]. (3R)-3-Hydroxydecanoyl-[acyl-carrier protein] + NADP+ <=> 3-Oxodecanoyl-[acp] + NADPH (R04534, EC 1.1.1.100). Catalysed by 3-oxoacyl-[acyl-carrier protein] reductase: TherJR_2074.
(15) (3R)-3-Hydroxydecanoyl-[acyl-carrier protein] <=> trans-Dec-2-enoyl-[acp]. (3R)-3-Hydroxydecanoyl-[acyl-carrier protein] <=> trans-Dec-2-enoyl-[acp] + H2O (R04535, EC 4.2.1.59). Catalysed by 3-hydroxyacyl-[acyl-carrier-protein] dehydratase: TherJR_2822.
(16) trans-Dec-2-enoyl-[acp] <=> Decanoyl-[acp]. Decanoyl-[acp] + NAD+ <=> trans-Dec-2-enoyl-[acp] + NADH + H+ (R04961, EC 1.3.1.9). Catalysed by enoyl-[acyl-carrier protein] reductase II: TherJR_2076.
(17) Decanoyl-[acp] + Malonyl-[acyl-carrier protein] => 3-Oxododecanoyl-[acp]. Decanoyl-[acp] + Malonyl-[acyl-carrier protein] <=> 3-Oxododecanoyl-[acp] + CO2 + Acyl-carrier protein (R04963, EC 2.3.1.179). Catalysed by 3-oxoacyl-[acyl-carrier-protein] synthase II: TherJR_2071.
(18) 3-Oxododecanoyl-[acp] <=> (3R)-3-Hydroxydodecanoyl-[acyl-carrier protein]. (3R)-3-Hydroxydodecanoyl-[acyl-carrier protein] + NADP+ <=> 3-Oxododecanoyl-[acp] + NADPH + H+ (R04964, EC 1.1.1.100). Catalysed by 3-oxoacyl-[acyl-carrier protein] reductase: TherJR_2074.
(19) (3R)-3-Hydroxydodecanoyl-[acyl-carrier protein] <=> trans-Dodec-2-enoyl-[acp]. (3R)-3-Hydroxydodecanoyl-[acyl-carrier protein] <=> trans-Dodec-2-enoyl-[acp] + H2O (R04965, EC 4.2.1.59). Catalysed by 3-hydroxyacyl-[acyl-carrier-protein] dehydratase: TherJR_2822.
(20) trans-Dodec-2-enoyl-[acp] <=> Dodecanoyl-[acyl-carrier protein]. Dodecanoyl-[acyl-carrier protein] + NAD+ <=> trans-Dodec-2-enoyl-[acp] + NADH + H+ (R04724, EC 1.3.1.9). Catalysed by enoyl-[acyl-carrier protein] reductase II: TherJR_2076.
(21) Dodecanoyl-[acyl-carrier protein] + Malonyl-[acyl-carrier protein] => 3-Oxotetradecanoyl-[acp]. Dodecanoyl-[acyl-carrier protein] + Malonyl-[acyl-carrier protein] <=> 3-Oxotetradecanoyl-[acp] + CO2 + Acyl-carrier protein (R04726, EC 2.3.1.179). Catalysed by 3-oxoacyl-[acyl-carrier-protein] synthase II: TherJR_2071.
(22) 3-Oxotetradecanoyl-[acp] <=> (3R)-3-Hydroxytetradecanoyl-[acyl-carrier protein]. (3R)-3-Hydroxytetradecanoyl-[acyl-carrier protein] + NADP+ <=> 3-Oxotetradecanoyl-[acp] + NADPH + H+ (R04566, EC 1.1.1.100). Catalysed by 3-oxoacyl-[acyl-carrier protein] reductase: TherJR_2074.
(23) (3R)-3-Hydroxytetradecanoyl-[acyl-carrier protein] <=> trans-Tetradec-2-enoyl-[acp]. (3R)-3-Hydroxytetradecanoyl-[acyl-carrier protein] <=> trans-Tetradec-2-enoyl-[acp] + H2O (R04568, EC 4.2.1.59). Catalysed by 3-hydroxyacyl-[acyl-carrier-protein] dehydratase: TherJR_2822.
(24) trans-Tetradec-2-enoyl-[acp] <=> Tetradecanoyl-[acp]. Tetradecanoyl-[acp] + NAD+ <=> trans-Tetradec-2-enoyl-[acp] + NADH + H+ (R04966, EC 1.3.1.9). Catalysed by enoyl-[acyl-carrier protein] reductase II: TherJR_2076.
(25) Tetradecanoyl-[acp] + Malonyl-[acyl-carrier protein] => 3-Oxohexadecanoyl-[acp]. Tetradecanoyl-[acp] + Malonyl-[acyl-carrier protein] <=> 3-Oxohexadecanoyl-[acp] + CO2 + Acyl-carrier protein (R04968, EC 2.3.1.179). Catalysed by 3-oxoacyl-[acyl-carrier-protein] synthase II: TherJR_2071.
(26) 3-Oxohexadecanoyl-[acp] <=> (3R)-3-Hydroxypalmitoyl-[acyl-carrier protein]. (3R)-3-Hydroxypalmitoyl-[acyl-carrier protein] + NADP+ <=> 3-Oxohexadecanoyl-[acp] + NADPH + H+ (R04543, EC 1.1.1.100). Catalysed by 3-oxoacyl-[acyl-carrier protein] reductase: TherJR_2074.
(27) (3R)-3-Hydroxypalmitoyl-[acyl-carrier protein] <=> trans-Hexadec-2-enoyl-[acp]. (3R)-3-Hydroxypalmitoyl-[acyl-carrier protein] <=> trans-Hexadec-2-enoyl-[acp] + H2O (R04544, EC 4.2.1.59). Catalysed by 3-hydroxyacyl-[acyl-carrier-protein] dehydratase: TherJR_2822.
(28) trans-Hexadec-2-enoyl-[acp] <=> Hexadecanoyl-[acp]. Hexadecanoyl-[acp] + NAD+ <=> trans-Hexadec-2-enoyl-[acp] + NADH + H+ (R04969, EC 1.3.1.9). Catalysed by enoyl-[acyl-carrier protein] reductase II: TherJR_2076.

## Fatty acid biosynthesis, initiation (module M00082, partly present)
(1) Acetyl-CoA <=> Malonyl-CoA. ATP + Acetyl-CoA + HCO3- <=> ADP + Orthophosphate + Malonyl-CoA (R00742, EC 6.4.1.2). Catalysed by acetyl-CoA carboxylase, biotin carboxylase subunit: TherJR_1719; acetyl-CoA carboxylase carboxyl transferase subunit alpha: TherJR_2327; acetyl-CoA carboxylase carboxyl transferase subunit beta: TherJR_2328.
(2) Malonyl-CoA => Malonyl-[acyl-carrier protein]. Malonyl-CoA + Acyl-carrier protein <=> CoA + Malonyl-[acyl-carrier protein] (R01626, EC 2.3.1.39). Catalysed by [acyl-carrier-protein] S-malonyltransferase: TherJR_2075.
(3) From the substrate of step 1: Acetyl-CoA => Acetyl-[acyl-carrier protein]. Reaction R01624. No gene is listed for this step.
(4) Acetyl-[acyl-carrier protein] + Malonyl-[acyl-carrier protein] => Acetoacetyl-[acp]. Reaction R04355 (TherJR_2071), as in step 1 of module M00083.
Alternative to steps 3-4: Acetyl-CoA + Malonyl-[acyl-carrier protein] => Acetoacetyl-[acp]. Acetyl-CoA + Malonyl-[acyl-carrier protein] <=> Acetoacetyl-[acp] + CoA + CO2 (R10707, EC 2.3.1.180). Catalysed by 3-oxoacyl-[acyl-carrier-protein] synthase III: TherJR_2077.

## Further reactions
Hexadecanoic acid => Palmitoyl-CoA. ATP + Hexadecanoic acid + CoA <=> AMP + Palmitoyl-CoA + Diphosphate (R01280, EC 6.2.1.3). Catalysed by long-chain-fatty-acid---CoA ligase: TherJR_2695, TherJR_2696.
Acyl-[acyl-carrier protein] + Malonyl-[acyl-carrier protein] => 3-Oxoacyl-[acyl-carrier protein]. Acyl-[acyl-carrier protein] + Malonyl-[acyl-carrier protein] <=> 3-Oxoacyl-[acyl-carrier protein] + CO2 + Acyl-carrier protein (R02768, EC 2.3.1.179). Catalysed by 3-oxoacyl-[acyl-carrier-protein] synthase II: TherJR_2071.
3-Oxoacyl-[acyl-carrier protein] <=> (3R)-3-Hydroxyacyl-[acyl-carrier protein]. (3R)-3-Hydroxyacyl-[acyl-carrier protein] + NADP+ <=> 3-Oxoacyl-[acyl-carrier protein] + NADPH + H+ (R02767, EC 1.1.1.100). Catalysed by 3-oxoacyl-[acyl-carrier protein] reductase: TherJR_2074.
(3R)-3-Hydroxyacyl-[acyl-carrier protein] <=> trans-2,3-Dehydroacyl-[acyl-carrier protein]. (3R)-3-Hydroxyacyl-[acyl-carrier protein] <=> trans-2,3-Dehydroacyl-[acyl-carrier protein] + H2O (R10208, EC 4.2.1.59). Catalysed by 3-hydroxyacyl-[acyl-carrier-protein] dehydratase: TherJR_2822.
trans-2,3-Dehydroacyl-[acyl-carrier protein] <=> Acyl-[acyl-carrier protein]. Acyl-[acyl-carrier protein] + NAD+ <=> trans-2,3-Dehydroacyl-[acyl-carrier protein] + NADH + H+ (R01403, EC 1.3.1.9). Catalysed by enoyl-[acyl-carrier protein] reductase II: TherJR_2076.
Hexadecanoyl-[acp] + Malonyl-[acyl-carrier protein] => 3-Oxostearoyl-[acp]. Hexadecanoyl-[acp] + Malonyl-[acyl-carrier protein] <=> 3-Oxostearoyl-[acp] + Acyl-carrier protein + CO2 (R07762, EC 2.3.1.179). Catalysed by 3-oxoacyl-[acyl-carrier-protein] synthase II: TherJR_2071.
3-Oxostearoyl-[acp] <=> (3R)-3-Hydroxyoctadecanoyl-[acyl-carrier protein]. 3-Oxostearoyl-[acp] + NADPH + H+ <=> (3R)-3-Hydroxyoctadecanoyl-[acyl-carrier protein] + NADP+ (R07763, EC 1.1.1.100). Catalysed by 3-oxoacyl-[acyl-carrier protein] reductase: TherJR_2074.
(3R)-3-Hydroxyoctadecanoyl-[acyl-carrier protein] <=> (2E)-Octadecenoyl-[acp]. (3R)-3-Hydroxyoctadecanoyl-[acyl-carrier protein] <=> (2E)-Octadecenoyl-[acp] + H2O (R07764, EC 2.3.1.-, 4.2.1.-). Catalysed by 3-hydroxyacyl-[acyl-carrier-protein] dehydratase: TherJR_2822.
(2E)-Octadecenoyl-[acp] <=> Octadecanoyl-[acyl-carrier protein]. (2E)-Octadecenoyl-[acp] + NADH + H+ <=> Octadecanoyl-[acyl-carrier protein] + NAD+ (R07765, EC 1.3.1.9). Catalysed by enoyl-[acyl-carrier protein] reductase II: TherJR_2076.
Long-chain fatty acid => Long-chain acyl-CoA. ATP + Long-chain fatty acid + CoA <=> AMP + Diphosphate + Long-chain acyl-CoA (R00390, EC 6.2.1.3). Catalysed by long-chain-fatty-acid---CoA ligase: TherJR_2695, TherJR_2696.

## Other genes on the map
TherJR_2073: acyl carrier protein [K02078]

## Modules complete in this genome
beta-Oxidation, acyl-CoA synthesis (M00086)
Fatty acid biosynthesis, elongation (M00083)
